Isomerases: intramolecular oxidoreductases (EC 5.3) in the metabolic network rhea_STAAN of Staphylococcus aureus (strain N315)

- isopentenyl-diphosphate Delta-isomerase: dimethylallyl diphosphate <=> isopentenyl diphosphate [generic compartment 1]. Genes: SA2136. EC 5.3.3.2
- phosphoribosylanthranilate isomerase: 1-(2-carboxyphenylamino)-1-deoxy-D-ribulose 5-phosphate <=> N-(5-phospho-beta-D-ribosyl)anthranilate [generic compartment 1]. Genes: SA1203. EC 5.3.1.24
- 1-(5-phosphoribosyl)-5-[(5-phosphoribosylamino)methylideneamino]imidazole-4-carboxamide isomerase: 1-(5-phospho-beta-D-ribosyl)-5-[(5-phospho-beta-D-ribosylamino)methylideneamino]imidazole-4-carboxamide <=> 5-[(5-phospho-1-deoxy-D-ribulos-1-ylimino)methylamino]-1-(5-phospho-beta-D-ribosyl)imidazole-4-carboxamide [generic compartment 1]. Genes: SA2466. EC 5.3.1.16
- galactose-6-phosphate isomerase: aldehydo-D-galactose 6-phosphate <=> keto-D-tagatose 6-phosphate [generic compartment 1]. Genes: SA1997 or SA1996. EC 5.3.1.26
- glucose-6-phosphate isomerase: alpha-D-glucose 6-phosphate <=> beta-D-fructose 6-phosphate [generic compartment 1]. Genes: SA0823. EC 5.3.1.9
- ribose-5-phosphate isomerase: aldehydo-D-ribose 5-phosphate <=> D-ribulose 5-phosphate [generic compartment 1]. Genes: SA2127. EC 5.3.1.6
- triose-phosphate isomerase: D-glyceraldehyde 3-phosphate <=> dihydroxyacetone phosphate [generic compartment 1]. Genes: SA0729. EC 5.3.1.1
